A KEGG organism pathway
Organism: Streptomyces tendae (Prokaryotes > Bacteria > Actinomycetota > Streptomyces)
Genes are placed on KEGG's reference pathway by orthology. The organism may not use every step.
Only part of this genome's gene assignments is listed here.

Genes
  mmuM (F3L20_12860): homocysteine S-methyltransferase [K00547; EC 2.1.1.10]
  metH (F3L20_09560): methionine synthase [K00548; EC 2.1.1.13]
  F3L20_04000: glycine hydroxymethyltransferase [K00600; EC 2.1.2.1]
  F3L20_06580: serine hydroxymethyltransferase [K00600; EC 2.1.2.1]

The pathway described above: Folate transport and metabolism - Streptomyces tendae
KEGG pathway stee04981
Class: Organismal Systems > Digestive system
